Pyruvate metabolism - Roseovarius rhodophyticola
KEGG pathway rrl00620
Organism: Roseovarius rhodophyticola (Prokaryotes > Bacteria > Alphaproteobacteria > Roseovarius)
Projected from a reference pathway through KEGG orthologs, so not all of it need apply to this organism.
Only part of this genome's gene assignments is listed here.
Class: Metabolism > Carbohydrate metabolism

## CAM (Crassulacean acid metabolism), light (module M00169, complete in this genome)
1. (S)-Malate <=> Pyruvate + CO2. (S)-Malate + NADP+ <=> Pyruvate + CO2 + NADPH + H+ (R00216, EC 1.1.1.40). Catalysed by malate dehydrogenase (oxaloacetate-decarboxylating)(NADP+): RZS32_012540.
2. Pyruvate <=> Phosphoenolpyruvate. ATP + Pyruvate + Orthophosphate <=> AMP + Phosphoenolpyruvate + Diphosphate (R00206, EC 2.7.9.1). Catalysed by pyruvate, orthophosphate dikinase: ppdK (RZS32_000900).

## Further reactions
Pyruvate <=> Acetyl-CoA. 2 Reduced ferredoxin + Acetyl-CoA + CO2 + 2 H+ <=> 2 Oxidized ferredoxin + Pyruvate + CoA (R01196, EC 1.2.7.1). Catalysed by pyruvate ferredoxin oxidoreductase alpha subunit: RZS32_002800; pyruvate ferredoxin oxidoreductase beta subunit: RZS32_002790.
Pyruvate + Thiamin diphosphate => 2-(alpha-Hydroxyethyl)thiamine diphosphate. Pyruvate + Thiamin diphosphate <=> 2-(alpha-Hydroxyethyl)thiamine diphosphate + CO2 (R00014, EC 1.2.4.1). Catalysed by pyruvate dehydrogenase E1 component subunit alpha: pdhA (RZS32_000080); pyruvate dehydrogenase E1 component subunit beta: RZS32_000085.
2-(alpha-Hydroxyethyl)thiamine diphosphate + Enzyme N6-(lipoyl)lysine <=> [Dihydrolipoyllysine-residue acetyltransferase] S-acetyldihydrolipoyllysine + Thiamin diphosphate (R03270, EC 1.2.4.1). Catalysed by pyruvate dehydrogenase E1 component subunit alpha: pdhA; pyruvate dehydrogenase E1 component subunit beta: RZS32_000085.
Enzyme N6-(dihydrolipoyl)lysine <=> Enzyme N6-(lipoyl)lysine. Enzyme N6-(dihydrolipoyl)lysine + NAD+ <=> Enzyme N6-(lipoyl)lysine + NADH + H+ (R07618, EC 1.8.1.4). Catalysed by dihydrolipoyl dehydrogenase: lpdA (RZS32_006775), lpdA (RZS32_015310).
Acetyl-CoA <=> Acetyl phosphate. Acetyl-CoA + Orthophosphate <=> CoA + Acetyl phosphate (R00230, EC 2.3.1.8). Catalysed by phosphate acetyltransferase: pta (RZS32_008735).
Oxaloacetate <=> (S)-Malate. (S)-Malate + NAD+ <=> Oxaloacetate + NADH + H+ (R00342, EC 1.1.1.37). Catalysed by malate dehydrogenase: mdh (RZS32_006825).
Phosphoenolpyruvate => Pyruvate. ATP + Pyruvate <=> ADP + Phosphoenolpyruvate (R00200, EC 2.7.1.40). Catalysed by pyruvate kinase: pyk (RZS32_005675).
Pyruvate => Oxaloacetate. ATP + Pyruvate + HCO3- <=> ADP + Orthophosphate + Oxaloacetate (R00344, EC 6.4.1.1). Catalysed by pyruvate carboxylase: pyc (RZS32_002910).
Acetyl-CoA => Malonyl-CoA. ATP + Acetyl-CoA + HCO3- <=> ADP + Orthophosphate + Malonyl-CoA (R00742, EC 6.4.1.2). Catalysed by acetyl-CoA carboxylase carboxyl transferase subunit beta: accD (RZS32_005355); acetyl-CoA carboxylase biotin carboxyl carrier protein: accB (RZS32_014265).
Pyruvate <=> (R)-Lactate. (R)-Lactate + Quinone <=> Pyruvate + Hydroquinone (R11591, EC 1.1.5.12). Catalysed by D-lactate dehydrogenase (quinone): dld (RZS32_002810).
(R)-Lactate <=> Pyruvate. (R)-Lactate + NAD+ <=> Pyruvate + NADH + H+ (R00704, EC 1.1.1.28). Catalysed by D-lactate dehydrogenase (quinone): dld.
Phosphoenolpyruvate => Pyruvate. Nucleoside triphosphate + Pyruvate <=> NDP + Phosphoenolpyruvate (R02320, EC 2.7.1.40). Catalysed by pyruvate kinase: pyk.
(S)-Malate <=> Fumarate. (S)-Malate <=> Fumarate + H2O (R01082, EC 4.2.1.2). Catalysed by fumarate hydratase, class II: fumC (RZS32_017095).
Fumarate => Succinate. Quinone + Succinate <=> Hydroquinone + Fumarate (R02164, EC 1.3.5.1). Catalysed by succinate dehydrogenase subunit D: sdhC (RZS32_002290).
(S)-Lactate => Pyruvate. (S)-Lactate + 2 Ferricytochrome c <=> Pyruvate + 2 Ferrocytochrome c + 2 H+ (R00196, EC 1.1.2.3). Catalysed by L-lactate dehydrogenase (cytochrome): RZS32_002905.
(R)-S-Lactoylglutathione => (R)-Lactate. (R)-S-Lactoylglutathione + H2O <=> Glutathione + (R)-Lactate (R01736, EC 3.1.2.6). Catalysed by hydroxyacylglutathione hydrolase: gloB (RZS32_004485).

## Modules complete in this genome
CAM (Crassulacean acid metabolism), light (M00169)
